Organism: Anthoceros agrestis
Source: MapMan bin assignment (PLAZA 5.0)

Small subunit (1):
AagrBONN_evm.TU.Sc2ySwM_344.3508

Large subunit (1):
AagrBONN_evm.TU.Sc2ySwM_117.3785

MapMan bin: RNA biosynthesis > RNA polymerase III-dependent transcription > TFIIIf transcription factor heterodimer
Identifier: 15.4.6
Parent bin: RNA biosynthesis > RNA polymerase III-dependent transcription
Child terms with annotated genes: RNA biosynthesis > RNA polymerase III-dependent transcription > TFIIIf transcription factor heterodimer > small subunit (1); RNA biosynthesis > RNA polymerase III-dependent transcription > TFIIIf transcription factor heterodimer > large subunit (1)
